Lipoprotein biosynthesis (N-acyl transfer) in Spiribacter vilamensis

Class: Protein modification. Proteins placed by automatic annotation (unreviewed entries).

Member: apolipoprotein N-acyltransferase (EC 2.3.1.269). Genes: lnt (EV698_0047, A0A4Q8CY53)
  N-terminal S-1,2-diacyl-sn-glyceryl-L-cysteinyl-[lipoprotein] + a glycerophospholipid = N-acyl-S-1,2-diacyl-sn-glyceryl-L-cysteinyl-[lipoprotein] + a 2-acyl-sn-glycero-3-phospholipid + H(+) [RHEA:48228]
